Organism: Oryzias javanicus. Proteins placed by automatic annotation (unreviewed entries).

Member: cholesterol monooxygenase (side-chain-cleaving) (EC 1.14.15.6). Genes: OJAV_G00055480 (A0A437DAF5)
  6 reduced [adrenodoxin] + cholesterol + 3 O2 + 6 H(+) = 4-methylpentanal + pregnenolone + 6 oxidized [adrenodoxin] + 4 H2O [RHEA:35739]

Pathway: C21-steroid hormone metabolism (lipid metabolism) in Oryzias javanicus.
